Organism: Paraburkholderia rhizosphaerae. Proteins placed by automatic annotation (unreviewed entries).

Sub-pathway: pyridoxal 5'-phosphate from pyridoxal
Step 1 of 1: pyridoxal kinase (EC 2.7.1.35). Genes: pdxY (BX592_13626, A0A4R8L510)
  pyridoxal + ATP = pyridoxal 5'-phosphate + ADP + H(+) [RHEA:10224]

Sub-pathway: pyridoxal 5'-phosphate from pyridoxine 5'-phosphate
Step 1 of 1: pyridoxal 5'-phosphate synthase (EC 1.4.3.5). Genes: pdxH (BX592_10341, A0A4R8M166)
  pyridoxine 5'-phosphate + O2 = pyridoxal 5'-phosphate + H2O2 [RHEA:15149]
  pyridoxamine 5'-phosphate + O2 + H2O = pyridoxal 5'-phosphate + H2O2 + NH4(+) [RHEA:15817]

Pathway: pyridoxal 5'-phosphate salvage (cofactor metabolism) in Paraburkholderia rhizosphaerae.
